PHAs Metabolism in Eisenibacter elegans DSM 3317
Subsystem of EMBL GEMs Eisenibacter elegans DSM 3317, a genome-scale metabolic model of Eisenibacter elegans DSM 3317. It holds 10 reactions and 2 genes.
The model file names no subsystems; reactions are grouped by the subsystem or pathway that their identifiers have in BiGG, VMH, KEGG or MetaCyc, so a group may be only a fragment of its pathway.

reaction | equation | compartment | EC | gene rule | PMID
3HAACOAT100: 3 Hydroxyacyl ACPCoA Transacylase | (R)-3-Hydroxydecanoyl-[acyl-carrier protein] + Coenzyme A ⇌ Acyl carrier protein + (R)-Hydroxydecanoyl-CoA | cytosol | - | WP_026999090.1 | -
3HAACOAT120: 3 Hydroxyacyl ACPCoA Transacylase | (R)-3-Hydroxydodecanoyl-[acyl-carrier protein] + Coenzyme A ⇌ Acyl carrier protein + (R)-3-Hydroxydodecanoyl-CoA | cytosol | - | WP_026999090.1 | -
3HAACOAT140: 3 Hydroxyacyl ACPCoA Transacylase | (R)-3-Hydroxytetradecanoyl-[acyl-carrier protein] + Coenzyme A ⇌ Acyl carrier protein + (R)-3-hydroxytetradecanoyl-coa | cytosol | - | WP_026999090.1 | -
3HAACOAT60: 3 Hydroxyacyl ACPCoA Transacylase | (R)-3-Hydroxyhexanoyl-[acyl-carrier protein] + Coenzyme A ⇌ Acyl carrier protein + (R)-Hydroxyhexanoyl-CoA | cytosol | - | WP_026999090.1 | -
3HAACOAT80: 3 Hydroxyacyl ACPCoA Transacylase | (R)-3-Hydroxyoctanoyl-[acyl-carrier protein] + Coenzyme A ⇌ Acyl carrier protein + (R)-Hydroxyoctanoyl-CoA | cytosol | - | WP_026999090.1 | -
RHACOAR80: 3R  3 Hydroxyacyl CoANADP oxidoreductase | 3-Oxooctanoyl-CoA + H+ + Nicotinamide adenine dinucleotide phosphate - reduced ⇌ Nicotinamide adenine dinucleotide phosphate + (R)-Hydroxyoctanoyl-CoA | cytosol | 1.1.1.36 | WP_026999113.1 | -
RHACOAR60: 3R  3 Hydroxyacyl CoANADP oxidoreductase | 3-Oxohexanoyl-CoA + H+ + Nicotinamide adenine dinucleotide phosphate - reduced ⇌ Nicotinamide adenine dinucleotide phosphate + (R)-Hydroxyhexanoyl-CoA | cytosol | 1.1.1.36 | WP_026999113.1 | -
RHACOAR140: 3R  3 Hydroxyacyl CoANADP oxidoreductase | 3-Oxotetradecanoyl-CoA + H+ + Nicotinamide adenine dinucleotide phosphate - reduced ⇌ Nicotinamide adenine dinucleotide phosphate + (R)-3-hydroxytetradecanoyl-coa | cytosol | 1.1.1.36 | WP_026999113.1 | -
RHACOAR120: R  Hydroxyacyl CoANADP oxidoreductase | 3-Oxododecanoyl-CoA + H+ + Nicotinamide adenine dinucleotide phosphate - reduced ⇌ Nicotinamide adenine dinucleotide phosphate + (R)-3-Hydroxydodecanoyl-CoA | cytosol | - | WP_026999113.1 | -
RHACOAR100: 3R  3 Hydroxyacyl CoANADP oxidoreductase | 3-Oxodecanoyl-CoA + H+ + Nicotinamide adenine dinucleotide phosphate - reduced ⇌ Nicotinamide adenine dinucleotide phosphate + (R)-Hydroxydecanoyl-CoA | cytosol | 1.1.1.36 | WP_026999113.1 | -